Organism: Photobacterium proteolyticum. Proteins placed by automatic annotation (unreviewed entries).

Member: ribonucleoside-diphosphate reductase (EC 1.17.4.1). Genes: BIT28_22305 (A0A1Q9GGG2)
  a 2'-deoxyribonucleoside 5'-diphosphate + [thioredoxin]-disulfide + H2O = a ribonucleoside 5'-diphosphate + [thioredoxin]-dithiol [RHEA:23252]
Other members. Genes: BIT28_22310 (A0A1Q9GG96)

Pathway: DNA replication (genetic information processing) in Photobacterium proteolyticum.
